RNA polymerase - Weissella soli
KEGG pathway wso03020
Organism: Weissella soli (Prokaryotes > Bacteria > Bacilli > Weissella)
Derived from the reference map by orthology, which does not show that the pathway is active here.
Only part of this genome's gene assignments is listed here.
Class: Genetic Information Processing > Transcription

## Genes
* rpoA (WSWS_00122): DNA-directed RNA polymerase [K03040; EC 2.7.7.6]
* rpoB (WSWS_00072): DNA-directed RNA polymerase [K03043; EC 2.7.7.6]
* rpoC (WSWS_00073): DNA-directed RNA polymerase [K03046; EC 2.7.7.6]
* WSWS_01379: putative DNA-directed RNA polymerase subunit delta [K03048]
* rpoZ (WSWS_01199): DNA-directed RNA polymerase [K03060; EC 2.7.7.6]
